MapMan bin: Vesicle trafficking > post-Golgi trafficking > clathrin coated vesicle (CCV) machinery > AP-4 vacuole cargo adaptor complex
Species: Durio zibethinus
Database: MapMan bin assignment (PLAZA 5.0)
Identifier: 22.3.1.5
Parent bin: Vesicle trafficking > post-Golgi trafficking > clathrin coated vesicle (CCV) machinery
Child terms with annotated genes: Vesicle trafficking > post-Golgi trafficking > clathrin coated vesicle (CCV) machinery > AP-4 vacuole cargo adaptor complex > large subunit epsilon (AP4E) (2); Vesicle trafficking > post-Golgi trafficking > clathrin coated vesicle (CCV) machinery > AP-4 vacuole cargo adaptor complex > large subunit beta (AP4B) (2); Vesicle trafficking > post-Golgi trafficking > clathrin coated vesicle (CCV) machinery > AP-4 vacuole cargo adaptor complex > medium subunit mu (AP4M) (2); Vesicle trafficking > post-Golgi trafficking > clathrin coated vesicle (CCV) machinery > AP-4 vacuole cargo adaptor complex > small subunit sigma (AP4S) (2)

Vesicle trafficking > post-Golgi trafficking > clathrin coated vesicle (CCV) machinery > AP-4 vacuole cargo adaptor complex > large subunit epsilon (AP4E) (2):
Duzib068G0752, Duzib205G0211

Vesicle trafficking > post-Golgi trafficking > clathrin coated vesicle (CCV) machinery > AP-4 vacuole cargo adaptor complex > large subunit beta (AP4B) (2):
- Duzib168G2005
- Duzib187G0196

Vesicle trafficking > post-Golgi trafficking > clathrin coated vesicle (CCV) machinery > AP-4 vacuole cargo adaptor complex > medium subunit mu (AP4M) (2):
Duzib093G0325, Duzib041G0090

Vesicle trafficking > post-Golgi trafficking > clathrin coated vesicle (CCV) machinery > AP-4 vacuole cargo adaptor complex > small subunit sigma (AP4S) (2):
Duzib150G0327, Duzib187G0631
